Peroxisome - Moniliophthora roreri
KEGG pathway mrr04146
Organism: Moniliophthora roreri (Eukaryotes > Fungi > Basidiomycetes > Agaricomycetes)
Genes are placed on KEGG's reference pathway by orthology. The organism may not use every step.
Class: Cellular Processes > Transport and catabolism

Interactions and regulation (reference wiring, genes placed by orthology)
  Key: -> activation, -| inhibition, => induced expression, =| repressed expression, --- binding, -+- dissociation, ..> indirect effect, -/- lost interaction, ... state change.
  Moror_1487 [PEX1] is linked to Moror_17692 [PEX6] (relation type not given)
  Moror_14049 [PEX7] is linked to Moror_6791 [PEX5]/Moror_6840 [PEX5] (relation type not given)
  Moror_6791 [PEX5]/Moror_6840 [PEX5] is linked to Moror_15243 [PEX14] (relation type not given)
  Moror_8853 [PEX13] is linked to Moror_15243 [PEX14] (relation type not given)

Genes
  Moror_17200: peroxisomal membrane protein pex16 (peroxin-16) [K13335]
  Moror_17272: peroxisomal membrane protein [K13336]
  Moror_4452: peroxin19 pex19p [K13337]
  Moror_1487: likely peroxisomal biogenesis aaa atpase pex1 [K13338; EC 3.6.4.-]
  Moror_17692: peroxisomal biogenesis factor 6 [K13339; EC 3.6.4.-]
  Moror_14049: peroxisome biosynthesis protein (peroxine-7) [K13341]
  Moror_6791: peroxisomal targeting signal 1 receptor [K13342]
  Moror_6840: peroxisome targeting signal receptor [K13342]
  Moror_15243: peroxisomal membrane anchor protein [K13343]
  Moror_8853: peroxisomal membrane protein [K13344]
  Moror_1413: cyclin-dependent protein kinase inhibitor [K13345]
  Moror_13190: peroxisome assembly protein per8 (peroxin-10) [K13346; EC 2.3.2.27]
  Moror_8054: peroxisomal biogenesis factor 2 [K06664; EC 2.3.2.27, 2.3.2.36]
  Moror_886: integral membrane protein [K13347]
  Moror_10490: integral membrane mpv17 pmp22 [K13348]
  Moror_195: vacuolar membrane protein [K13348]
  Moror_214: peroxisomal protein [K13350]
  Moror_72: peroxisomal biogenesis factor [K13352]
  Moror_7318: peroxisomal membrane protein pmp47b [K13354]
  Moror_17911: peroxisomal carrier [K13354]
  Moror_13105: alpha-methylacyl- racemase [K01796; EC 5.1.99.4]
  Moror_17720: phytanoyl- dioxygenase [K00477; EC 1.14.11.18]
  Moror_4016: acyl- oxidase [K00232; EC 1.3.3.6]
  Moror_7301: acyl- oxidase [K00232; EC 1.3.3.6]
  Moror_10450: acyl- oxidase [K00232; EC 1.3.3.6]
  Moror_16647: acyl- oxidase [K00232; EC 1.3.3.6]
  Moror_15174: acyl- oxidase [K00232; EC 1.3.3.6]
  Moror_9005: sterol carrier protein 2 [K08764; EC 2.3.1.176]
  Moror_1924: 3-ketoacyl- thiolase [K07513; EC 2.3.1.16]
  Moror_1926: acetyl- acetyl transferase [K07513; EC 2.3.1.16]
  Moror_13263: 3-ketoacyl- thiolase [K07513; EC 2.3.1.16]
  Moror_470: 3-ketoacyl- thiolase [K07513; EC 2.3.1.16]
  Moror_8639: hypothetical protein [K13237; EC 1.3.1.124]
  Moror_5049: enoyl- hydratase isomerase family protein [K12663; EC 5.3.3.21]
  Moror_4893: abc fatty acid [K15628; EC 7.6.2.4]
  Moror_10584: atp-binding cassette transporter [K15628; EC 7.6.2.4]
  Moror_9124: long-chain-fatty-acid- -ligase [K01897; EC 6.2.1.3]
  Moror_9095: long-chain-fatty-acid- ligase [K01897; EC 6.2.1.3]
  Moror_8934: acetyl- synthetase [K01897; EC 6.2.1.3]
  Moror_6508: peroxisomal -enoyl- isomerase [K13239; EC 5.3.3.8]
  Moror_17820: nad+ diphosphatase [K03426; EC 3.6.1.22]
  Moror_8754: nad+ diphosphatase [K03426; EC 3.6.1.22]
  Moror_17252: carnitine acetyl transferase [K00624; EC 2.3.1.7]
  Moror_12426: carnitine acetyl transferase [K00624; EC 2.3.1.7]
  Moror_14256: carnitine acetyltransferase [K00624; EC 2.3.1.7]
  Moror_2822: carnitine acetyl transferase [K00624; EC 2.3.1.7]
  Moror_17429: alanine-glyoxylate transaminase [K00830; EC 2.6.1.44, 2.6.1.45, 2.6.1.51]
  Moror_7126: d-amino-acid oxidase [K00273; EC 1.4.3.3]
  Moror_7127: d-amino-acid oxidase [K00273; EC 1.4.3.3]
  Moror_9955: d-amino-acid oxidase [K00273; EC 1.4.3.3]
  Moror_15161: d-amino acid oxidase [K00273; EC 1.4.3.3]
  Moror_4688: isocitrate dehydrogenase [K00031; EC 1.1.1.42]
  Moror_1550: fructosyl amino acid oxidasesarcosine [K00306; EC 1.5.3.1, 1.5.3.7]
  Moror_15902: hydroxymethylglutaryl- lyase [K01640; EC 4.1.3.4]
  Moror_11548: mycelial catalase cat1 [K03781; EC 1.11.1.6]
  Moror_16677: mycelial catalase cat1 [K03781; EC 1.11.1.6]
  Moror_14865: putative catalase [K03781; EC 1.11.1.6]
  Moror_5311: mycelial catalase cat1 [K03781; EC 1.11.1.6]
  Moror_14845: catalase isozyme p [K03781; EC 1.11.1.6]
  Moror_778: manganese superoxide dismutase [K04564; EC 1.15.1.1]
  Moror_16134: manganese superoxide dismutase [K04564; EC 1.15.1.1]
  Moror_1621: manganese superoxide dismutase [K04564; EC 1.15.1.1]
  Moror_13860: epoxide hydrolase [K08726; EC 3.3.2.10, 3.1.3.76]
  Moror_6712: epoxide hydrolase [K08726; EC 3.3.2.10, 3.1.3.76]
  Moror_11208: epoxide hydrolase [K08726; EC 3.3.2.10, 3.1.3.76]
  Moror_13472: epoxide hydrolase [K08726; EC 3.3.2.10, 3.1.3.76]
  Moror_14385: epoxide hydrolase [K08726; EC 3.3.2.10, 3.1.3.76]
  Moror_14388: epoxide hydrolase [K08726; EC 3.3.2.10, 3.1.3.76]
  Moror_8127: epoxide hydrolase [K08726; EC 3.3.2.10, 3.1.3.76]
  Moror_13512: epoxide hydrolase [K08726; EC 3.3.2.10, 3.1.3.76]
  Moror_4070: epoxide hydrolase [K08726; EC 3.3.2.10, 3.1.3.76]
  Moror_16097: epoxide hydrolase [K08726; EC 3.3.2.10, 3.1.3.76]
  Moror_2330: epoxide hydrolase [K08726; EC 3.3.2.10, 3.1.3.76]
  Moror_2947: epoxide hydrolase [K08726; EC 3.3.2.10, 3.1.3.76]
